Pathway: Tryptophan metabolism - Oceanimonas pelagia
KEGG pathway ope00380
Organism: Oceanimonas pelagia (Prokaryotes > Bacteria > other Gammaproteobacteria > Oceanimonas)
Derived from the reference map by orthology, which does not show that the pathway is active here.
Class: Metabolism > Amino acid metabolism

Reactions
  3-Hydroxyanthranilate => Cinnavalininate. 2 3-Hydroxyanthranilate + 4 Oxygen <=> Cinnavalininate + 2 Superoxide + 2 Hydrogen peroxide + 2 H+ (R02670, EC 1.11.1.21, 1.11.1.6). Catalysed by catalase: PU634_16875; catalase-peroxidase: katG (PU634_15925).
  Indole-3-acetaldehyde => Indole-3-acetate. Indole-3-acetaldehyde + NAD+ + H2O <=> Indole-3-acetate + NADH + H+ (R02678, EC 1.2.1.3). Catalysed by aldehyde dehydrogenase (NAD+): PU634_12310, PU634_04600.
  2-Oxoadipate => Glutaryl-CoA. 2-Oxoadipate + CoA + NAD+ <=> Glutaryl-CoA + CO2 + NADH + H+ (R01933, EC 1.2.1.-). Catalysed by dihydrolipoyl dehydrogenase: lpdA (PU634_01585); 2-oxoglutarate dehydrogenase E2 component (dihydrolipoamide succinyltransferase): odhB (PU634_08340).
  Crotonoyl-CoA => (S)-3-Hydroxybutanoyl-CoA. (S)-3-Hydroxybutanoyl-CoA <=> Crotonoyl-CoA + H2O (R03026, EC 4.2.1.17). Catalysed by 3-hydroxyacyl-CoA dehydrogenase / enoyl-CoA hydratase / 3-hydroxybutyryl-CoA epimerase: fadJ (PU634_08865); 3-hydroxyacyl-CoA dehydrogenase / enoyl-CoA hydratase / 3-hydroxybutyryl-CoA epimerase / enoyl-CoA isomerase: fadB (PU634_15515).
  (S)-3-Hydroxybutanoyl-CoA => Acetoacetyl-CoA. (S)-3-Hydroxybutanoyl-CoA + NAD+ <=> Acetoacetyl-CoA + NADH + H+ (R01975, EC 1.1.1.35). Catalysed by 3-hydroxyacyl-CoA dehydrogenase / enoyl-CoA hydratase / 3-hydroxybutyryl-CoA epimerase: fadJ; 3-hydroxyacyl-CoA dehydrogenase / enoyl-CoA hydratase / 3-hydroxybutyryl-CoA epimerase / enoyl-CoA isomerase: fadB.
  Acetoacetyl-CoA => Acetyl-CoA. 2 Acetyl-CoA <=> CoA + Acetoacetyl-CoA (R00238, EC 2.3.1.9). Catalysed by acetyl-CoA C-acetyltransferase: PU634_01725, PU634_06240.
  5-Hydroxyindoleacetaldehyde => 5-Hydroxyindoleacetate. 5-Hydroxyindoleacetaldehyde + NAD+ + H2O <=> 5-Hydroxyindoleacetate + H+ + NADH (R04903, EC 1.2.1.3). Catalysed by aldehyde dehydrogenase (NAD+): PU634_12310, PU634_04600.
